Organism: Alkaliphilus metalliredigens QYMF, genome GCF_000016985.1 (Clostridia); 6 of 8 orthologous groups of one pathway present.

- Zwf, Glucose-6-phosphate dehydrogenase (COG0364; EC 1.1.1.49): AMET_RS17045 (WP_012064559.1, 454 aa)
  D-glucose 6-phosphate + NADP(+) = 6-phospho-D-glucono-1,5-lactone + NADPH + H(+)
- Pgl, 6-phosphogluconolactonase (COG0363; EC 3.1.1.31): AMET_RS17055 (WP_012064561.1, 255 aa), AMET_RS20520 (WP_012065211.1, 242 aa)
  6-phospho-D-glucono-1,5-lactone + H2O = 6-phospho-D-gluconate + H(+)
- Rpe, Ribulose-5-phosphate 3-epimerase (COG0036; EC 5.1.3.1): AMET_RS13715 (WP_012063898.1, 220 aa)
  D-ribulose 5-phosphate = D-xylulose 5-phosphate
- RpiB, Ribose 5-phosphate isomerase B (COG0698; EC 5.3.1.6): AMET_RS01735 (WP_011971476.1, 149 aa)
  aldehydo-D-ribose 5-phosphate = D-ribulose 5-phosphate
- TktA, Transketolase (COG0021; EC 2.2.1.1): AMET_RS23225 (WP_012065606.1, 660 aa)
  D-sedoheptulose 7-phosphate + D-glyceraldehyde 3-phosphate = aldehydo-D-ribose 5-phosphate + D-xylulose 5-phosphate
- TalB, Transaldolase (COG0176; EC 2.2.1.2): AMET_RS01640 (WP_011971457.1, 214 aa)
  D-sedoheptulose 7-phosphate + D-glyceraldehyde 3-phosphate = D-erythrose 4-phosphate + beta-D-fructose 6-phosphate
Not found in this genome: Gnd (COG0362), RpiA (COG0120)

Pathway or system: Pentose phosphate pathway.
